# Arginine and proline metabolism - Esox lucius (northern pike)
KEGG pathway els00330
Organism: Esox lucius (northern pike) (Eukaryotes > Animals > Fishes > other Teleostei)
Genes are placed on KEGG's reference pathway by orthology. The organism may not use every step.
Class: Metabolism > Amino acid metabolism

## Proline metabolism (module M00972, complete in this genome)
1) L-Ornithine <=> L-Glutamate 5-semialdehyde. L-Ornithine + 2-Oxoglutarate <=> L-Glutamate 5-semialdehyde + L-Glutamate (R00667, EC 2.6.1.13). Catalysed by ornithine--oxo-acid transaminase: oat (105009421).
2) L-Glutamate 5-semialdehyde <=> (S)-1-Pyrroline-5-carboxylate. L-Glutamate 5-semialdehyde <=> (S)-1-Pyrroline-5-carboxylate + H2O (R03314). Non-enzymatic.
3) (S)-1-Pyrroline-5-carboxylate <=> L-Proline. L-Proline + NAD+ <=> (S)-1-Pyrroline-5-carboxylate + NADH + H+ (R01248, EC 1.5.1.2). Catalysed by pyrroline-5-carboxylate reductase: pycr1b (105012029), pycr1a (105013040), pycr3 (105026394). Alternatively: L-Proline + NADP+ <=> (S)-1-Pyrroline-5-carboxylate + NADPH + H+ (R01251, EC 1.5.1.2). Catalysed by pyrroline-5-carboxylate reductase: pycr1b, pycr1a, pycr3.
4) L-Proline => (S)-1-Pyrroline-5-carboxylate. L-Proline + Quinone <=> (S)-1-Pyrroline-5-carboxylate + Hydroquinone (R01253, EC 1.5.5.2). Catalysed by proline dehydrogenase: prodha (105027064).

## Creatine pathway (module M00047, complete in this genome)
1) L-Arginine <=> Guanidinoacetate. L-Arginine + Glycine <=> L-Ornithine + Guanidinoacetate (R00565, EC 2.1.4.1). Catalysed by glycine amidinotransferase: gatm (105025337).
2) Guanidinoacetate => Creatine. S-Adenosyl-L-methionine + Guanidinoacetate <=> S-Adenosyl-L-homocysteine + Creatine (R01883, EC 2.1.1.2). Catalysed by guanidinoacetate N-methyltransferase: gamt (105029301).
3) Creatine => Phosphocreatine. ATP + Creatine <=> ADP + Phosphocreatine (R01881, EC 2.7.3.2). Catalysed by creatine kinase: 105014759, ckba (105015538), 105020468, ckmt1 (105028550); creatine kinase M-type: 105006907, 105006908, ckmb (105012696), zgc:172076 (105026843).
4) Phosphocreatine => Creatinine. Phosphocreatine <=> Creatinine + Orthophosphate (R07420). Non-enzymatic.

## Proline biosynthesis, glutamate => proline (module M00015, complete in this genome)
1) L-Glutamate => L-Glutamyl 5-phosphate. ATP + L-Glutamate <=> ADP + L-Glutamyl 5-phosphate (R00239, EC 2.7.2.11). Catalysed by delta-1-pyrroline-5-carboxylate synthetase: 105007677, aldh18a1 (105010633).
2) L-Glutamyl 5-phosphate => L-Glutamate 5-semialdehyde. L-Glutamate 5-semialdehyde + Orthophosphate + NADP+ <=> L-Glutamyl 5-phosphate + NADPH + H+ (R03313, EC 1.2.1.41). Catalysed by delta-1-pyrroline-5-carboxylate synthetase: 105007677, aldh18a1.
3) L-Glutamate 5-semialdehyde <=> (S)-1-Pyrroline-5-carboxylate. L-Glutamate 5-semialdehyde <=> (S)-1-Pyrroline-5-carboxylate + H2O (R03314). Non-enzymatic.
4) (S)-1-Pyrroline-5-carboxylate <=> L-Proline. Reaction R01251 (pycr1b, pycr1a, pycr3), as in step 3 of module M00972.

## Polyamine biosynthesis, arginine => ornithine => putrescine (module M00134, complete in this genome)
1) L-Arginine => L-Ornithine. L-Arginine + H2O <=> L-Ornithine + Urea (R00551, EC 3.5.3.1). Catalysed by arginase: arg1 (105006476), arg2 (105015940).
2) L-Ornithine => Putrescine. L-Ornithine <=> Putrescine + CO2 (R00670, EC 4.1.1.17). Catalysed by ornithine decarboxylase: 105014085, odc1 (105023293), 114840664.

## GABA biosynthesis, eukaryotes, putrescine => GABA (module M00135, complete in this genome)
1) Putrescine => N-Acetylputrescine. Reaction R01156. No gene is listed for this step.
2) N-Acetylputrescine => N4-Acetylaminobutanal. N-Acetylputrescine + H2O + Oxygen <=> N4-Acetylaminobutanal + Ammonia + Hydrogen peroxide (R04025, EC 1.4.3.4). Catalysed by monoamine oxidase: maoa (105021930), si:ch211-127i16.2 (105024174).
3) N4-Acetylaminobutanal => 4-Acetamidobutanoate. N4-Acetylaminobutanal + NAD+ + H2O <=> 4-Acetamidobutanoate + NADH + H+ (R05050, EC 1.2.1.3). Catalysed by aldehyde dehydrogenase (NAD+): 105012201, 105012931, aldh2 (105019148), aldh3a2b (105027517), aldh16a1 (105031445); aldehyde dehydrogenase family 9 member A1: aldh9a1b (105021913), aldh9a1 (105030670); aldehyde dehydrogenase family 7 member A1: aldh7a1 (105021749).
4) 4-Acetamidobutanoate => 4-Aminobutanoate. Reaction R01987. No gene is listed for this step.

## Polyamine biosynthesis, arginine => agmatine => putrescine => spermidine (module M00133, partly present)
1) L-Arginine => Agmatine. Reaction R00566. No gene is listed for this step.
2) Agmatine => Putrescine. Reaction R01157. No gene is listed for this step.
3) New starting compound: S-Adenosyl-L-methionine => S-Adenosylmethioninamine. S-Adenosyl-L-methionine + H+ <=> S-Adenosylmethioninamine + CO2 (R00178, EC 4.1.1.50). Catalysed by S-adenosylmethionine decarboxylase: amd1 (105017895).
4) S-Adenosylmethioninamine + Putrescine => Spermidine. S-Adenosylmethioninamine + Putrescine <=> 5'-Methylthioadenosine + Spermidine (R01920, EC 2.5.1.16). Catalysed by spermidine synthase: srm (105022977).

## Further reactions
L-Glutamate 5-semialdehyde => L-Glutamate. L-Glutamate 5-semialdehyde + NADP+ + H2O <=> L-Glutamate + NADPH + H+ (R13148, EC 1.2.1.88). Catalysed by 1-pyrroline-5-carboxylate dehydrogenase: aldh4a1 (105017260).
L-Arginine => N(omega)-Hydroxyarginine. L-Arginine + Oxygen + NADPH + H+ <=> N(omega)-Hydroxyarginine + NADP+ + H2O (R00558, EC 1.14.13.39). Catalysed by nitric-oxide synthase, brain: nos1 (105031277); nitric-oxide synthase, inducible: nos2b (105013989), 109615805.
N(omega)-Hydroxyarginine => Nitric oxide. NADPH + 2 N(omega)-Hydroxyarginine + 2 Oxygen + H+ <=> NADP+ + 2 Nitric oxide + 2 L-Citrulline + 2 H2O (R00111, EC 1.14.13.39). Catalysed by nitric-oxide synthase, brain: nos1; nitric-oxide synthase, inducible: nos2b, 109615805.
4-Guanidinobutanoate <=> 4-Aminobutanoate. 4-Guanidinobutanoate + H2O <=> 4-Aminobutanoate + Urea (R01990, EC 3.5.3.7). Catalysed by taurocyamine/4-guanidinobutanoate/3-guanidinopropanoate hydrolase: agmat (105028693).
4-Aminobutanoate => 4-Guanidinobutanoate. L-Arginine + 4-Aminobutanoate <=> L-Ornithine + 4-Guanidinobutanoate (R01989, EC 2.1.4.1). Catalysed by glycine amidinotransferase: gatm.
4-Aminobutanoate <=> Homocarnosine. ATP + L-Histidine + 4-Aminobutanoate <=> ADP + Orthophosphate + Homocarnosine (R01991, EC 6.3.2.11). Catalysed by carnosine synthase: carns1 (105025204).
4-Aminobutanoate => Homocarnosine. Homocarnosine + H2O <=> 4-Aminobutanoate + L-Histidine (R01992, EC 3.4.13.18, 3.4.13.20). Catalysed by beta-Ala-His dipeptidase: 105019194; cytosolic nonspecific dipeptidase: cndp2 (105012659), 105019195.
Putrescine => 4-Aminobutyraldehyde. Putrescine + Oxygen + H2O <=> 4-Aminobutyraldehyde + Ammonia + Hydrogen peroxide (R01151, EC 1.4.3.22). Catalysed by diamine oxidase: aoc1 (105019484).
4-Aminobutyraldehyde => 4-Aminobutanoate. 4-Aminobutyraldehyde + NADP+ + H2O <=> 4-Aminobutanoate + NADPH + H+ (R01986, EC 1.2.1.3). Catalysed by aldehyde dehydrogenase (NAD+): 105012201, 105012931, aldh2, aldh3a2b, aldh16a1; aldehyde dehydrogenase family 9 member A1: aldh9a1b, aldh9a1; aldehyde dehydrogenase family 7 member A1: aldh7a1.
4-Aminobutyraldehyde => 4-Aminobutanoate. 4-Aminobutyraldehyde + NAD+ + H2O <=> 4-Aminobutanoate + NADH + H+ (R02549, EC 1.2.1.3). Catalysed by aldehyde dehydrogenase (NAD+): 105012201, 105012931, aldh2, aldh3a2b, aldh16a1; aldehyde dehydrogenase family 9 member A1: aldh9a1b, aldh9a1; aldehyde dehydrogenase family 7 member A1: aldh7a1.
Putrescine => N-Acetylputrescine. Acetyl-CoA + Putrescine <=> CoA + N-Acetylputrescine (R01154, EC 2.3.1.57). Catalysed by diamine N-acetyltransferase: sat2b (105010795), 105021992, sat1a.2 (105027680), sat2 (105031480).
S-Adenosylmethioninamine + Spermidine => Spermine. S-Adenosylmethioninamine + Spermidine <=> 5'-Methylthioadenosine + Spermine (R02869, EC 2.5.1.22). Catalysed by spermine synthase: sms (105010858).
Spermine => Spermidine. Spermine + Oxygen + H2O <=> Spermidine + 3-Aminopropanal + Hydrogen peroxide (R09076, EC 1.5.3.16). Catalysed by spermine oxidase: smox (105021076).
L-Glutamate 5-semialdehyde => L-Glutamate. L-Glutamate 5-semialdehyde + NAD+ + H2O <=> L-Glutamate + NADH + H+ (R00245, EC 1.2.1.88). Catalysed by 1-pyrroline-5-carboxylate dehydrogenase: aldh4a1.
(S)-1-Pyrroline-5-carboxylate => L-Glutamate. (S)-1-Pyrroline-5-carboxylate + NAD+ + 2 H2O <=> L-Glutamate + NADH + H+ (R00707, EC 1.2.1.88). Catalysed by 1-pyrroline-5-carboxylate dehydrogenase: aldh4a1.
L-Proline => Hydroxyproline. L-Proline + 2-Oxoglutarate + Oxygen <=> Hydroxyproline + Succinate + CO2 (R01252, EC 1.14.11.2). Catalysed by prolyl 4-hydroxylase: p4ha1a (105006462), 105010554, p4ha3 (105026069), p4ha2 (105028254).
Hydroxyproline => L-1-Pyrroline-3-hydroxy-5-carboxylate. Hydroxyproline + Quinone <=> L-1-Pyrroline-3-hydroxy-5-carboxylate + Hydroquinone (R03295, EC 1.5.5.3). Catalysed by hydroxyproline dehydrogenase: prodh2 (105024364).
L-1-Pyrroline-3-hydroxy-5-carboxylate => Hydroxyproline. Hydroxyproline + NAD+ <=> L-1-Pyrroline-3-hydroxy-5-carboxylate + NADH + H+ (R03291, EC 1.5.1.2). Catalysed by pyrroline-5-carboxylate reductase: pycr1b, pycr1a, pycr3.
L-1-Pyrroline-3-hydroxy-5-carboxylate => Hydroxyproline. Hydroxyproline + NADP+ <=> L-1-Pyrroline-3-hydroxy-5-carboxylate + NADPH + H+ (R03293, EC 1.5.1.2). Catalysed by pyrroline-5-carboxylate reductase: pycr1b, pycr1a, pycr3.
L-4-Hydroxyglutamate semialdehyde => L-erythro-4-Hydroxyglutamate. L-erythro-4-Hydroxyglutamate + NADH + H+ <=> L-4-Hydroxyglutamate semialdehyde + NAD+ + H2O (R05051, EC 1.2.1.88). Catalysed by 1-pyrroline-5-carboxylate dehydrogenase: aldh4a1.
L-erythro-4-Hydroxyglutamate => (4R)-4-Hydroxy-2-oxoglutarate. L-erythro-4-Hydroxyglutamate + 2-Oxoglutarate <=> (4R)-4-Hydroxy-2-oxoglutarate + L-Glutamate (R05052, EC 2.6.1.1). Catalysed by aspartate aminotransferase, cytoplasmic: 105006879, got1 (105021383); aspartate aminotransferase, mitochondrial: got2b (105016125), got2a (105023465).
(4R)-4-Hydroxy-2-oxoglutarate => Glyoxylate + Pyruvate. (4R)-4-Hydroxy-2-oxoglutarate <=> Pyruvate + Glyoxylate (R00471, EC 4.1.3.16). Catalysed by 4-hydroxy-2-oxoglutarate aldolase: hoga1 (105006876).
L-1-Pyrroline-3-hydroxy-5-carboxylate => L-erythro-4-Hydroxyglutamate. L-1-Pyrroline-3-hydroxy-5-carboxylate + NAD+ + 2 H2O <=> L-erythro-4-Hydroxyglutamate + NADH + H+ (R04444, EC 1.2.1.88). Catalysed by 1-pyrroline-5-carboxylate dehydrogenase: aldh4a1.
L-1-Pyrroline-3-hydroxy-5-carboxylate => L-erythro-4-Hydroxyglutamate. L-1-Pyrroline-3-hydroxy-5-carboxylate + NADP+ + 2 H2O <=> L-erythro-4-Hydroxyglutamate + NADPH + H+ (R04445, EC 1.2.1.88). Catalysed by 1-pyrroline-5-carboxylate dehydrogenase: aldh4a1.
D-Proline => 1-Pyrroline-2-carboxylate. D-Proline + Oxygen <=> 1-Pyrroline-2-carboxylate + Hydrogen peroxide (R02894, EC 1.4.3.3). Catalysed by D-amino-acid oxidase: dao (105025596).
Peptide => L-Proline. Peptide + H2O <=> L-Proline + Peptide (R00135, EC 3.4.11.5). Catalysed by cytosol aminopeptidase: lap3 (105008535).
trans-3-Hydroxy-L-proline => 1-Pyrroline-2-carboxylate. trans-3-Hydroxy-L-proline <=> 1-Pyrroline-2-carboxylate + H2O (R04374, EC 4.2.1.77). Catalysed by trans-L-3-hydroxyproline dehydratase: l3hypdh (105017645).

## Compounds on the reference map, across all species
Peptide; S-Adenosyl-L-methionine; Pyruvate; L-Glutamate; Glyoxylate; L-Arginine; L-Ornithine; Urea; Putrescine; L-Proline; Agmatine; Sarcosine; p-Coumaroyl-CoA; Creatine; Spermidine; 4-Aminobutanoate; Feruloyl-CoA; 5-Aminopentanoate; N-Carbamoylputrescine; L-Aspartate 4-semialdehyde; Nitric oxide; 4-Aminobutyraldehyde; Guanidinoacetate; Spermine; D-Proline; Creatinine; Homocarnosine; 1,3-Diaminopropane; 4-Guanidinobutanoate; N-Carbamoylsarcosine; 5-Amino-2-oxopentanoic acid; S-Adenosylmethioninamine; Hydroxyproline; L-Glutamate 5-semialdehyde; N-Acetyl-L-glutamate 5-semialdehyde; Nopaline; Phosphocreatine; N-Methylhydantoin; 4-Guanidinobutanal; N-Acetylputrescine; 4-Acetamidobutanoate; 4-Guanidinobutanamide; Phosphoguanidinoacetate; L-Glutamyl 5-phosphate; N2-Succinyl-L-arginine; Norspermidine; N2-Succinyl-L-ornithine; 1-Pyrroline-2-carboxylate; 5-Guanidino-2-oxopentanoate; (S)-1-Pyrroline-5-carboxylate; Octopine; L-1-Pyrroline-3-hydroxy-5-carboxylate; trans-3-Hydroxy-L-proline; N-Succinyl-L-glutamate; N-Succinyl-L-glutamate 5-semialdehyde; N(omega)-Hydroxyarginine; N4-Acetylaminobutanal; L-4-Hydroxyglutamate semialdehyde; L-Arginine phosphate; (4R)-4-Hydroxy-2-oxoglutarate; L-erythro-4-Hydroxyglutamate; Feruloylputrescine; gamma-L-Glutamylputrescine; gamma-Glutamyl-gamma-aminobutyraldehyde; 4-(L-gamma-Glutamylamino)butanoate; Carboxyspermidine; Carboxynorspermidine; p-Coumaroylputrescine; cis-3-Hydroxy-L-proline; N1-(3-Aminopropyl)agmatine; N1-[(S)-3-amino-3-carboxypropyl]agmatine

## Modules complete in this genome
Polyamine biosynthesis, arginine => ornithine => putrescine (M00134)
GABA biosynthesis, eukaryotes, putrescine => GABA (M00135)
Creatine pathway (M00047)
Proline biosynthesis, glutamate => proline (M00015)
Proline degradation, proline => glutamate (M00970)
Proline metabolism (M00972)

## Related pathways
Citrate cycle (TCA cycle); Arginine biosynthesis; Alanine, aspartate and glutamate metabolism; Glycine, serine and threonine metabolism; Cysteine and methionine metabolism; Lysine degradation; beta-Alanine metabolism; D-Amino acid metabolism; Glutathione metabolism; Glyoxylate and dicarboxylate metabolism; Butanoate metabolism; Pantothenate and CoA biosynthesis
